Organism: Manihot esculenta
Source: MapMan bin assignment (MapMan store resource 540)

Genes assigned to this bin (1):
- LOC110617741 (DNA-directed RNA polymerase III subunit RPC8)

MapMan bin: RNA biosynthesis > DNA-dependent RNA polymerase complexes > RNA polymerase III complex > subunit NRPC7
Identifier: 15.1.3.6
Parent bin: RNA biosynthesis > DNA-dependent RNA polymerase complexes > RNA polymerase III complex
